Organism: Clostridium tarantellae. Proteins placed by automatic annotation (unreviewed entries).

Sub-pathway: L-seryl-tRNA(Sec) from L-serine and tRNA(Sec)
Step 1 of 1: serine--tRNA ligase (EC 6.1.1.11). Genes: serS (GBZ86_13435, A0A6I1MP77)
  tRNA(Ser) + L-serine + ATP = L-seryl-tRNA(Ser) + AMP + diphosphate + H(+) [RHEA:12292]
  tRNA(Sec) + L-serine + ATP = L-seryl-tRNA(Sec) + AMP + diphosphate + H(+) [RHEA:42580]

Sub-pathway: selenocysteinyl-tRNA(Sec) from L-seryl-tRNA(Sec) (bacterial route)
Step 1 of 1: L-seryl-tRNA(Sec) selenium transferase (EC 2.9.1.1). Genes: selA (GBZ86_11295, A0A6I1MMU2)
  L-seryl-tRNA(Sec) + selenophosphate + H(+) = L-selenocysteinyl-tRNA(Sec) + phosphate [RHEA:22728]

Pathway: selenocysteinyl-tRNA(Sec) biosynthesis (aminoacyl-trna biosynthesis) in Clostridium tarantellae.
